GMP biosynthesis in Ustilago hordei

Class: Purine metabolism. Proteins placed by automatic annotation (unreviewed entries).

Sub-pathway: GMP from XMP (L-Gln route)
Step 1 of 1: GMP synthase (glutamine-hydrolyzing) (EC 6.3.5.2). Genes: UHOR_06123 (I2FPP8)
  XMP + L-glutamine + ATP + H2O = GMP + L-glutamate + AMP + diphosphate + 2 H(+) [RHEA:11680]
